Mitophagy - yeast - Yamadazyma tenuis
KEGG pathway cten04139
Organism: Yamadazyma tenuis (Eukaryotes > Fungi > Ascomycetes > Pichiomycetes)
Derived from the reference map by orthology, which does not show that the pathway is active here.
Class: Cellular Processes > Transport and catabolism

Interactions and regulation (reference wiring, genes placed by orthology)
Sirolimus (JAN/USAN/INN) is linked to TOR1 (relation type not given).
TOR1 activates SMD3.
WSC2 indirectly activates PKC1.
PKC1 activates BCK1 by phosphorylation.
BCK1 activates MKK2 by phosphorylation.
MKK2 activates MKC1 by phosphorylation.
FIS1 activates DNM1.
MDM10 activates DNM1.

Genes
MIP1 (18249945): DNA-directed DNA polymerase gamma mip1 [K02332; EC 2.7.7.7]
PKC1 (18250308): Serine\/threonine kinase [K02677; EC 2.7.11.13]
CKA2 (18246811): Casein kinase II subunit alpha' [K03097; EC 2.7.11.1]
CKA1_2 (18247394): Casein kinase II subunit alpha [K03097; EC 2.7.11.1]
CKA1 (18247395): Casein kinase II subunit alpha [K03097; EC 2.7.11.1]
CKB2 (18246707): casein kinase II subunit beta [K03115]
CKB1 (18248414): casein kinase II subunit beta [K03115]
MKC1 (18246083): mitogen activated protein kinase 2 [K04464; EC 2.7.11.24]
TOR1 (18248819): phosphatidylinositol kinase-protein kinase tor1 [K07203; EC 2.7.11.1]
ATG1 (18245824): Serine\/threonine-protein kinase [K08269; EC 2.7.11.1]
MKK2 (18250518): mitogen-activated protein kinase kinase [K08294; EC 2.7.12.2]
AUT7 (18247085): GABA(A) receptor-associated protein [K08341]
SMD3 (18245940): small nuclear ribonucleoprotein D3 [K11088]
BCK1 (18245700): mitogen-activated protein kinase kinase kinase [K11229; EC 2.7.11.25]
SLN1 (18249992): Histidine kinase osmosensor [K11231; EC 2.7.13.3]
WSC2 (18247220): cell wall integrity and stress response component [K11244]
DNM1 (18248880): Dynamin-GTPase protein [K17065; EC 3.6.5.5]
MDM10 (18246980): Mitochondrial distribution and morphology protein 10 [K17774]
MRS7 (18247321): uncharacterized protein [K17800]
FIS1 (18247154): mitochondrial fission 1 protein [K17969]
PTC6 (18248898): Protein phosphatase 2C 6 [K19708; EC 3.1.3.16, 3.1.3.43]
PSN45_000888 (18250472): autophagy-related protein 33 [K19717]
